UDP-alpha-D-xylose biosynthesis in Scleroderma citrinum Foug A

Class: Nucleotide-sugar biosynthesis. Proteins placed by automatic annotation (unreviewed entries).

Sub-pathway: UDP-alpha-D-xylose from UDP-alpha-D-glucuronate
Step 1 of 1: UDP-glucuronate decarboxylase (EC 4.1.1.35). Genes: SCLCIDRAFT_1066487 (A0A0C3E4K2)
  UDP-alpha-D-glucuronate + H(+) = UDP-alpha-D-xylose + CO2 [RHEA:23916]
